Peroxisome - Phnomibacter ginsenosidimutans
KEGG pathway fls04146
Organism: Phnomibacter ginsenosidimutans (Prokaryotes > Bacteria > Bacteroidota > Phnomibacter)
Genes are placed on KEGG's reference pathway by orthology. The organism may not use every step.
Only part of this genome's gene assignments is listed here.
Class: Cellular Processes > Transport and catabolism

[Genes]
GLV81_05735: NADP-dependent isocitrate dehydrogenase [K00031; EC 1.1.1.42]
GLV81_15290: NADP-dependent isocitrate dehydrogenase [K00031; EC 1.1.1.42]
GLV81_04655: hydroxymethylglutaryl-CoA lyase [K01640; EC 4.1.3.4]
GLV81_13485: AMP-binding protein [K01897; EC 6.2.1.3]
GLV81_00220: superoxide dismutase [K04564; EC 1.15.1.1]
GLV81_05290: superoxide dismutase [K04564; EC 1.15.1.1]
